A KEGG organism pathway
Organism: Clostridium hylemonae (Prokaryotes > Bacteria > Clostridia > Lachnoclostridium)
Projected from a reference pathway through KEGG orthologs, so not all of it need apply to this organism.

## Interactions and regulation (reference wiring, genes placed by orthology)
* luxS is linked to R-THMF (relation type not given).
* R-THMF is linked to CE91St63_19820 [lsrR] (relation type not given).
* CE91St63_19820 [lsrR] represses expression of CE91St63_19810 [lsrA], CE91St63_00360 [lsrB]/CE91St63_19780 [lsrB], CE91St63_19800 [lsrC], CE91St63_19790 [lsrD], CE91St63_19770 [lsrF], CE91St63_19830 [lsrK] and CE91St63_19820 [lsrR].
* CE91St63_08900 [nisK]/CE91St63_27150 [nisK] activates CE91St63_08890 [nisR]/CE91St63_27160 [nisR] by phosphorylation.
* CE91St63_08890 [nisR]/CE91St63_27160 [nisR] induces expression of CE91St63_08900 [nisK]/CE91St63_27150 [nisK], CE91St63_08890 [nisR]/CE91St63_27160 [nisR], CE91St63_04260 [nisI], CE91St63_27190 [nisF], CE91St63_27180 [nisE] and CE91St63_27170 [nisG].

## Genes
* luxS (CE91St63_20030): S-ribosylhomocysteine lyase [K07173; EC 4.4.1.21]
* CE91St63_19420: phospho-2-dehydro-3-deoxyheptonate aldolase [K01626; EC 2.5.1.54]
* kdpE (CE91St63_16880): DNA-binding response regulator [K07667]
* CE91St63_25570: DNA-binding response regulator [K07667]
* CE91St63_00360: rhamnose ABC transporter substrate-binding protein [K10555]
* CE91St63_19780: sugar ABC transporter substrate-binding protein [K10555]
* CE91St63_19800: sugar ABC transporter permease [K10556]
* CE91St63_19790: sugar ABC transporter permease [K10557]
* CE91St63_19810: sugar ABC transporter ATP-binding protein [K10558]
* CE91St63_19830: autoinducer-2 kinase [K11216; EC 2.7.1.189]
* CE91St63_19820: deoxyribonucleoside regulator [K11531]
* CE91St63_19770: aldolase [K08321; EC 2.3.1.245]
* CE91St63_10370: membrane protein [K09936]
* CE91St63_25650: peptide ABC transporter substrate-binding protein [K15580]
* CE91St63_25680: peptide ABC transporter permease [K15581]
* CE91St63_25670: peptide ABC transporter permease [K15582]
* CE91St63_31330: peptide ABC transporter ATP-binding protein [K15583]
* oppD_2 (CE91St63_32490): oligopeptide/dipeptide ABC transporter ATP-binding protein [K15583]
* oppF (CE91St63_32480): ABC transporter ATP-binding protein [K10823]
* CE91St63_08440: diguanylate phosphodiesterase [K02035]
* CE91St63_10920: ABC transporter substrate-binding protein [K02035]
* CE91St63_31360: twin-arginine translocation pathway signal protein [K02035]
* CE91St63_31540: twin-arginine translocation pathway signal protein [K02035]
* appA (CE91St63_32520): peptide ABC transporter substrate-binding protein [K02035]
* CE91St63_08450: glutathione ABC transporter permease [K02033]
* CE91St63_10930: peptide ABC transporter permease [K02033]
* dppBf_1 (CE91St63_31350): peptide ABC transporter permease [K02033]
* dppBf_2 (CE91St63_31530): peptide ABC transporter permease [K02033]
* appB (CE91St63_32510): peptide ABC transporter permease [K02033]
* CE91St63_10940: glutathione ABC transporter permease GsiD [K02034]
* dppCch3_1 (CE91St63_31340): cytochrome c550 [K02034]
* dppCch3_2 (CE91St63_31520): cytochrome c550 [K02034]
* appC (CE91St63_32500): oligopeptide ABC transporter permease [K02034]
* CE91St63_08470: ABC transporter ATP-binding protein [K02031]
* oppD_1 (CE91St63_10960): peptide ABC transporter ATP-binding protein [K02031]
* CE91St63_25660: ABC transporter ATP-binding protein [K02031]
* CE91St63_31510: peptide ABC transporter ATP-binding protein [K02031]
* CE91St63_10970: peptide ABC transporter ATP-binding protein [K02032]
* appF (CE91St63_31320): oligopeptide transport ATP-binding protein AppF [K02032]
* CE91St63_36180: hypothetical protein [K03217]
* CE91St63_19250: protein translocase subunit SecDF [K12257]
* CE91St63_22000: protein translocase subunit SecDF [K12257]
* CE91St63_32900: hypothetical protein [K03073]
* secG (CE91St63_09020): preprotein translocase subunit SecG [K03075]
* secY (CE91St63_05240): protein translocase subunit SecY [K03076]
* CE91St63_14420: hypothetical protein [K03210]
* secA (CE91St63_24010): protein translocase subunit SecA [K03070; EC 7.4.2.8]
* CE91St63_16830: hypothetical protein [K03110]
* ffh (CE91St63_19590): signal recognition particle protein [K03106; EC 3.6.5.4]
* spo0A (CE91St63_16060): stage 0 sporulation protein A [K07699]
* CE91St63_08900: two-component sensor histidine kinase [K20487; EC 2.7.13.3]
* CE91St63_27150: two-component sensor histidine kinase [K20487; EC 2.7.13.3]
* CE91St63_08890: DNA-binding response regulator [K20488]
* CE91St63_27160: DNA-binding response regulator [K20488]
* CE91St63_04260: hypothetical protein [K20489]
* CE91St63_27190: antibiotic ABC transporter ATP-binding protein [K20490]
* CE91St63_27180: multidrug ABC transporter permease [K20491]
* CE91St63_27170: multidrug ABC transporter permease [K20492]

This pathway is Quorum sensing - Clostridium hylemonae.
KEGG pathway chyl02024
Class: Cellular Processes > Cellular community - prokaryotes
